DTDP-L-rhamnose biosynthesis in Protaetiibacter intestinalis

Class: Carbohydrate biosynthesis. Proteins placed by automatic annotation (unreviewed entries).

Member: dTDP-4-dehydrorhamnose 3,5-epimerase (EC 5.1.3.13). Genes: rfbC (D7I47_08725, A0A387BIG9)
  dTDP-4-dehydro-6-deoxy-alpha-D-glucose = dTDP-4-dehydro-beta-L-rhamnose [RHEA:16969]
Other members. Genes: rfbD (D7I47_08715, A0A387B986)
